Organism: Tarenaya hassleriana
Source: MapMan bin assignment (PLAZA 5.0)

Metal cation transporter (1):
THA.LOC104823632

Metal cation transporter (3):
THA.LOC104798903, THA.LOC104811916, THA.LOC104825147

Iron cation transporter (3):
THA.LOC104803353, THA.LOC104805046, THA.LOC104813714

MapMan bin: Solute transport > carrier-mediated transport > VIT family
Identifier: 24.2.12
Parent bin: Solute transport > carrier-mediated transport
Child terms with annotated genes: Solute transport > carrier-mediated transport > VIT family > metal cation transporter (VIT) (1); Solute transport > carrier-mediated transport > VIT family > metal cation transporter (MEB) (3); Solute transport > carrier-mediated transport > VIT family > iron cation transporter (VTL) (3)
